Pathway: Cadherin signaling - Leptonychotes weddellii (Weddell seal)
KEGG pathway lww04519
Organism: Leptonychotes weddellii (Weddell seal) (Eukaryotes > Animals > Mammals > Carnivora)
The steps and any description are KEGG's general ones. This genome's genes are matched to them by orthology.

Interactions and regulation (reference wiring, genes placed by orthology):
* Key: -> activation, -| inhibition, => induced expression, =| repressed expression, --- binding, -+- dissociation, ..> indirect effect, -/- lost interaction, ... state change.
* the complex of WASF1 + ABI2 + 115937621 [C3ORF10] + NCKAP1/NCKAP1L + CYFIP1 -> ARPC5 group (ARPC5, ARPC5L, ARPC4, ARPC3, ARPC1B, ARPC1A, ACTR3B, ACTR3, ACTR2, ARPC2)
* ARPC5 group -> ACTG1/ACTB
* WNT16 group (WNT16, WNT4, WNT1, WNT2B, WNT2, WNT3, WNT3A, WNT5A, WNT5B, WNT6, WNT7A, WNT7B, WNT8A, WNT8B, WNT10A, WNT10B, WNT11, WNT9B) -> the complex of LRP6 + FZD9 group (FZD9, FZD10, FZD2, FZD8, FZD5, FZD3, FZD1, FZD7, FZD4, FZD6)
* the complex of LRP6 + FZD9 group -> DVL1/DVL3/DVL2
* DVL1/DVL3/DVL2 -| the complex of GSK3B + AXIN1/AXIN2 + APC/APC2
* CDH2 group (CDH2, CDH3, CDH4, CDH5, CDH6, CDH7, CDH8, CDH9, CDH10, CDH11, CDH12, CDH13, CDH15, CDH16, CDH17, CDH18, CDH20, CDH19, CDH24, CDH1, 102736847 [CDH23], 115938195 [CDH22], 102736035 [CDH1]) -+- CTNND1; CTNNB1
* CTNND1 -> VAV1/VAV2/VAV3
* CTNND1 -| 102738654 [RHOA]/102739474 [RHOA]
* VAV1/VAV2/VAV3 -> CDC42/102740357 [CDC42]; RAC1/RAC2/RAC3
* 102738654 [RHOA]/102739474 [RHOA] -> ROCK1/ROCK2
* ROCK1/ROCK2 -> CHUK/IKBKB/IKBKG (indirect effect)
* CHUK/IKBKB/IKBKG phosphorylates NFKBIA
* NFKBIA -+- the complex of NFKB1 + RELA
* CTNNB1 -> CTNNB1 (indirect effect)
* CTNNB1 -+- CTNNA1/CTNNA3/102730092 [CTNNA]
* CTNNB1 -> the complex of LEF1 group (LEF1, TCF7, TCF7L2, TCF7L1) + CREBBP/EP300
* CTNNA1/CTNNA3/102730092 [CTNNA] -| CHUK/IKBKB/IKBKG
* GSK3B -| CTNNB1 (phosphorylation)
* the complex of PCDHAC2 group (PCDHAC2, 102742366 [PCDHA], 102742952 [PCDHA], 102743892 [PCDHA]) + PCDHB1 group (PCDHB1, PCDHB4, PCDHB3, PCDHB5, PCDHB7, PCDHB15, 102745747 [PCDHB], 102746364 [PCDHB], 115940312 [PCDHB], 115940315 [PCDHB], 115940316 [PCDHB]) + 102737072 [PCDHGA] group (102737072 [PCDHGA], 102738656 [PCDHGA], 102746963 [PCDHGA], 102749346 [PCDHGA], 102749638 [PCDHGA], 102738963 [PCDHGC], 102747266 [PCDHGB], 102747847 [PCDHGB], 102748148 [PCDHGB], 102750224 [PCDHGB], 115940314 [PCDHGB]) -| PTK2B; PTK2
* PTK2B -| RAC1/RAC2/RAC3
* PTK2B -| GSK3B (phosphorylation)
* RAC1/RAC2/RAC3 -> WASF1
* 102738963 [PCDHGC] -> AXIN1/AXIN2 (indirect effect)
* AXIN1/AXIN2 -> the complex of GSK3B + APC/APC2 + CSNK1A1
* 102737072 [PCDHGA] group -| CTNNB1
* PPP1R1B -| PPP1CB/PPP1CA/PPP1CC
* CDH2 group --- CTNNB1; 102750159 [JUP]; CTNND1
* CDH2 group -> FGFR1; MET; FLT4/KDR; 102731850 [IGF1R]; PDGFRA/PDGFRB
* CTNND1 -> ARHGAP35
* ARHGAP35 -| 102738654 [RHOA]/102739474 [RHOA]
* 102750159 [JUP] --- CTNNA1/CTNNA3/102730092 [CTNNA]
* CTNNA1/CTNNA3/102730092 [CTNNA] --- LIMD1/102735453 [AJUBA]; ACTG1/ACTB; FMN1 group (FMN1, LIMA1, TJP1, VCL, ACTN4, 102741790 [ACTN1_4], 102744230 [ACTN1_4])
* CTNNA1/CTNNA3/102730092 [CTNNA] -> the complex of WWC1 + NF2
* LIMD1/102735453 [AJUBA] -> the complex of TEAD3 group (TEAD3, TEAD4, TEAD2, TEAD1, 102736942 [TEAD]) + YAP1/WWTR1 (indirect effect)
* LIMD1/102735453 [AJUBA] -| the complex of LATS1/LATS2 + MOB1A/MOB1B
* the complex of LATS1/LATS2 + MOB1A/MOB1B -| the complex of TEAD3 group + YAP1/WWTR1 (phosphorylation)
* FMN1 group --- ACTG1/ACTB
* CTNNB1 --- CTNNA1/CTNNA3/102730092 [CTNNA]
* WWC1 -> the complex of LATS1/LATS2 + MOB1A/MOB1B
* NF2 -> the complex of SAV1 + STK3
* the complex of SAV1 + STK3 -> LATS1/LATS2 (phosphorylation)
* PCDH11X group (PCDH11X, PCDH1, PCDH9, PCDH7, PCDH20) -| PPP1CB/PPP1CA/PPP1CC; CTNNB1
* PCDH8 group (PCDH8, PCDH18, PCDH10, PCDH12, PCDH17, 102727451 [PCDH12_17_18], 102741646 [PCDH12_17_18]) -> the complex of GSK3B + APC/APC2 + CSNK1A1 (indirect effect)
* PCDH8 group -> TAOK2/TAOK1/TAOK3
* PCDH8 group --- CDH2/CDH11
* TAOK2/TAOK1/TAOK3 -> MAP2K3 (phosphorylation)
* MAP2K3 -> MAPK12 group (MAPK12, MAPK11, MAPK14, MAPK13) (phosphorylation)
* MAPK12 group -> the complex of CDH2 + PCDH8 group + TAOK2/TAOK1/TAOK3
* PCDH8 group --- CDH2; the complex of WASF1 + ABI2 + 115937621 [C3ORF10] + NCKAP1/NCKAP1L + CYFIP1
* the complex of WASF1 + ABI2 + 115937621 [C3ORF10] + NCKAP1/NCKAP1L + CYFIP1 -> ARPC5 group
* ACTG1/ACTB -> CDH2; GABRR1 group (GABRR1, GABRR2, GABRR3, GABRA6, GABRA1, GABRA2, GABRA4, GABRA3, GABRA5, GABRB1, GABRB2, GABRB3, GABRD, GABRE, GABRG3, GABRG2, GABRG1, GABRP, GABRQ) (indirect effect)
* PCDH8 group --- GABRR1 group
* DSG1 --- ERBIN
* ERBIN -| SHOC2
* SHOC2 -> RRAS2 group (RRAS2, MRAS, HRAS, KRAS, NRAS, RRAS, 115936553 [HRAS])
* RRAS2 group -> RAF1
* RAF1 -> MAP2K1/MAP2K2 (phosphorylation)
* MAP2K1/MAP2K2 -> MAPK1/MAPK3 (phosphorylation)
* DSG3 --- PKP1
* PKP1 -| the complex of YWHAB group (YWHAB, YWHAZ, YWHAE, YWHAG, YWHAH) + YAP1/WWTR1
* PKP2 -> YAP1/WWTR1 (indirect effect)
* PCDH15 --- 102736847 [CDH23]
* 102736847 [CDH23] --- USH1C/USH1G
* USH1C/USH1G --- MYO1E/MYO7A
* 102736847 [CDH23] --- PCDH15
* PCDH15 --- the complex of LHFPL4 group (LHFPL4, LHFPL2, LHFPL6, LHFPL1, LHFPL5, LHFPL3) + TMIE + TMC5 group (TMC5, TMC7, TMC8, TMC6, TMC3, TMC1, 102749292 [TMC]) + CIB2
* WNT16 group -> the complex of LRP6 + FZD9 group
* the complex of LRP6 + FZD9 group -> CTNNB1 (indirect effect)
* CTNNB1 -> the complex of LEF1 group + CREBBP/EP300
* the complex of DSG4 group (DSG4, DSG1, DSG2, DSG3) + DSC1 group (DSC1, DSC2, 102727969 [DSC3], 102732896 [DSC3]) --- the complex of PKP3/PKP1/PKP2 + DSP + 102750159 [JUP]
* the complex of DSG4 group + DSC1 group -> GJA1/102736275 [GJA1]; SCN3B group (SCN3B, SCN1B, SCN2B, SCN4B, 102729208 [SCN3B]) (indirect effect)
* the complex of PKP3/PKP1/PKP2 + DSP + 102750159 [JUP] --- KRT35 group (KRT35, KRT18, KRT36, KRT23, KRT10, KRT39, DES, VIM, 102745862 [KRT1], 102746826 [KRT1], 102748286 [KRT1], 102732823 [VIM], 102742641 [VIM])
* 102750159 [JUP] -| CTNNB1
* DCHS1 --- FAT4
* FAT4 --- AMOTL2/AMOTL1; the complex of MPDZ + PALS1; ATN1/102744942 [RERE]
* CELSR3/CELSR2/CELSR1 --- the complex of CELSR3/CELSR2/CELSR1 + VANGL2/VANGL1
* FAT1 --- ATN1/102744942 [RERE]; ABI2 group (ABI2, NCKAP1, NCKAP1L, CYFIP1, WASF1, 115937621 [C3ORF10]); EVL/VASP
* VANGL2/VANGL1 -> PRICKLE3 group (PRICKLE3, PRICKLE4, PRICKLE1, PRICKLE2)
* WNT5A/WNT5B/WNT11 -> the complex of CELSR3/CELSR2/CELSR1 + FZD9 group
* the complex of CELSR3/CELSR2/CELSR1 + FZD9 group -> the complex of DVL1/DVL3/DVL2 + ANKRD6
* the complex of DVL1/DVL3/DVL2 + ANKRD6 -> DAAM2/DAAM1
* the complex of DVL1/DVL3/DVL2 + ANKRD6 -> RAC1/RAC2/RAC3 (indirect effect)
* DAAM2/DAAM1 -+- 102738654 [RHOA]/102739474 [RHOA]
* 102738654 [RHOA]/102739474 [RHOA] -> MAPK10/MAPK8 (indirect effect)
* RAC1/RAC2/RAC3 -> MAPK10/MAPK8 (indirect effect)

Genes:
* WNT2B (102738250): protein Wnt-2b [K00182]
* WNT2 (102738348): protein Wnt-2 [K00182]
* WNT3 (102726133): proto-oncogene Wnt-3 [K00312]
* WNT3A (102731293): protein Wnt-3a [K00312]
* WNT4 (102747510): protein Wnt-4 [K00408]
* WNT5A (102726812): protein Wnt-5a isoform X2 [K00444]
* WNT5B (102736290): protein Wnt-5b [K00444]
* WNT6 (102749681): protein Wnt-6 isoform X1 [K00445]
* WNT7A (102732238): protein Wnt-7a-like [K00572]
* WNT7B (102739552): protein Wnt-7b [K00572]
* WNT8A (102729143): protein Wnt-8a [K00714]
* WNT8B (102738659): protein Wnt-8b [K00714]
* WNT9B (102751255): protein Wnt-9b [K01064]
* WNT10A (102726929): protein Wnt-10a [K01357]
* WNT10B (102740881): protein Wnt-10b [K01357]
* WNT11 (102733699): protein Wnt-11 [K01384]
* WNT16 (102726484): protein Wnt-16 [K01558]
* APC (102731320): adenomatous polyposis coli protein isoform X1 [K02085]
* APC2 (102733516): adenomatous polyposis coli protein 2 [K02085]
* CTNNB1 (102750710): catenin beta 1 [K02105]
* AXIN1 (102732857): axin-1 isoform X1 [K02157]
* FZD2 (102729642): frizzled-2 [K02235]
* FZD3 (102743290): frizzled-3 [K02329]
* DVL1 (102726086): segment polarity protein dishevelled homolog DVL-1 isoform X1 [K02353]
* DVL3 (102730962): segment polarity protein dishevelled homolog DVL-3 isoform X2 [K02353]
* DVL2 (102736689): segment polarity protein dishevelled homolog DVL-2 isoform X1 [K02353]
* FZD4 (102743445): frizzled-4 [K02354]
* FZD8 (102727415): LOW QUALITY PROTEIN: frizzled-8 [K02375]
* FZD5 (102751215): frizzled-5 [K02375]
* FZD6 (102731813): frizzled-6 [K02376]
* FZD1 (102726140): frizzled-1 [K02432]
* FZD7 (102739492): frizzled-7 [K02432]
* NFKB1 (102732435): nuclear factor NF-kappa-B p105 subunit-like [K02580]
* TCF7 (102733939): transcription factor 7 isoform X1 [K02620]
* HRAS (102735541): GTPase HRas [K02833]
* 115936553: GTPase HRas [K02833]
* FZD9 (102744247): frizzled-9 [K02842]
* FZD10 (102744652): frizzled-10 [K02842]
* LRP6 (102748053): low density lipoprotein receptor-related protein 5/6 [K03068]
* GSK3B (102742516): glycogen synthase kinase-3 beta isoform X1 [K03083; EC 2.7.11.26]
* WNT1 (102730706): proto-oncogene Wnt-1 [K03209]
* FGFR1 (102734086): fibroblast growth factor receptor 1 [K04362; EC 2.7.10.1]
* PDGFRA (102746830): platelet-derived growth factor receptor alpha isoform X2 [K04363; EC 2.7.10.1]
* RAF1 (102726914): RAF proto-oncogene serine/threonine-protein kinase isoform X1 [K04366; EC 2.7.11.1]
* MAP2K1 (102750302): dual specificity mitogen-activated protein kinase kinase 1 [K04368; EC 2.7.12.2]
* MAP2K2 (102745982): dual specificity mitogen-activated protein kinase kinase 2 [K04369; EC 2.7.12.2]
* MAPK1 (102727849): mitogen-activated protein kinase 1 [K04371; EC 2.7.11.24]
* MAPK3 (102730012): mitogen-activated protein kinase 3 [K04371; EC 2.7.11.24]
* AXIN2 (102731641): axin-2 isoform X1 [K04385]
* RAC1 (102733229): ras-related C3 botulinum toxin substrate 1 [K04392]
* 102740357: cell division control protein 42 homolog [K04393]
* CDC42 (102749299): cell division control protein 42 homolog [K04393]
* STK3 (102732656): serine/threonine-protein kinase 3 isoform X1 [K04412]
* TAOK2 (102728502): serine/threonine-protein kinase TAO2 isoform X4 [K04429; EC 2.7.11.1]
* TAOK1 (102729157): serine/threonine-protein kinase TAO1 [K04429; EC 2.7.11.1]
* TAOK3 (102734068): serine/threonine-protein kinase TAO3 [K04429; EC 2.7.11.1]
* MAP2K3 (102725552): dual specificity mitogen-activated protein kinase kinase 3 [K04432; EC 2.7.12.2]
* MAPK10 (102733548): mitogen-activated protein kinase 10 isoform X1 [K04440; EC 2.7.11.24]
* MAPK8 (102739504): mitogen-activated protein kinase 8 isoform X1 [K04440; EC 2.7.11.24]
* MAPK12 (102725695): mitogen-activated protein kinase 12 [K04441; EC 2.7.11.24]
* MAPK11 (102738377): mitogen-activated protein kinase 11 [K04441; EC 2.7.11.24]
* MAPK14 (102746987): mitogen-activated protein kinase 14 isoform X1 [K04441; EC 2.7.11.24]
* MAPK13 (115942902): mitogen-activated protein kinase 13 [K04441; EC 2.7.11.24]
* CHUK (102728853): inhibitor of nuclear factor kappa-B kinase subunit alpha isoform X1 [K04467; EC 2.7.11.10]
* TCF7L1 (102731685): transcription factor 7-like 1 isoform X2 [K04490]
* TCF7L2 (102745990): transcription factor 7-like 2 isoform X1 [K04491]
* LEF1 (102737827): lymphoid enhancer-binding factor 1 isoform X2 [K04492]
* CREBBP (102747427): CREB-binding protein [K04498; EC 2.3.1.48]
* EP300 (102749228): histone acetyltransferase p300 [K04498; EC 2.3.1.48]
* PSEN1 (102741649): presenilin-1 [K04505; EC 3.4.23.-]
* VANGL2 (102726433): vang-like [K04510]
* VANGL1 (102744157): vang-like [K04510]
* VANGL1 (102746796): vang-like [K04510]
* PRICKLE3 (102741491): prickle [K04511]
* PRICKLE4 (102742064): prickle [K04511]
* PRICKLE1 (102743678): prickle [K04511]
* PRICKLE2 (102747972): prickle [K04511]
* DAAM2 (102738122): dishevelled associated activator of morphogenesis [K04512]
* DAAM1 (102741420): dishevelled associated activator of morphogenesis [K04512]
* 102738654: LOW QUALITY PROTEIN: transforming protein RhoA-like [K04513]
* 102739474: transforming protein RhoA-like [K04513]
* ROCK1 (102734862): rho-associated protein kinase 1 isoform X3 [K04514; EC 2.7.11.39]
* PSEN2 (102747561): presenilin-2-like [K04522; EC 3.4.23.-]
* CELSR1 (102745065): cadherin EGF LAG seven-pass G-type receptor 1-like [K04600]
* CELSR2 (102750957): cadherin EGF LAG seven-pass G-type receptor 2 [K04601]
* CELSR3 (102746375): cadherin EGF LAG seven-pass G-type receptor 3 [K04602]
* NFKBIA (102725682): NF-kappa-B inhibitor alpha [K04734]
* RELA (102739707): transcription factor p65 [K04735]
* SCN1B (102738550): voltage-gated sodium channel type I beta [K04845]
* SCN2B (102728450): voltage-gated sodium channel type II beta [K04846]
* 102729208: voltage-gated sodium channel type III beta [K04847]
* SCN3B (102749797): voltage-gated sodium channel type III beta [K04847]
* SCN4B (102738514): voltage-gated sodium channel type IV beta [K04848]
* 102731850: insulin-like growth factor 1 receptor [K05087; EC 2.7.10.1]
* PDGFRB (102740115): platelet-derived growth factor receptor beta [K05089; EC 2.7.10.1]
* FLT4 (102735323): vascular endothelial growth factor receptor 3 [K05097; EC 2.7.10.1]
* KDR (102726334): vascular endothelial growth factor receptor 2 [K05098; EC 2.7.10.1]
* MET (102735430): hepatocyte growth factor receptor isoform X1 [K05099; EC 2.7.10.1]
* RYK (102741584): tyrosine-protein kinase RYK [K05128; EC 2.7.10.1]
* GABRA6 (102738755): gamma-aminobutyric acid receptor subunit alpha-6 [K05175]
* GABRA1 (102739064): gamma-aminobutyric acid receptor subunit alpha-1 [K05175]
* GABRA2 (102740524): gamma-aminobutyric acid receptor subunit alpha-2 isoform X2 [K05175]
* GABRA4 (102740822): gamma-aminobutyric acid receptor subunit alpha-4 [K05175]
* GABRA3 (102742499): gamma-aminobutyric acid receptor subunit alpha-3 [K05175]
* GABRA5 (102748911): gamma-aminobutyric acid receptor subunit alpha-5 isoform X1 [K05175]
* GABRB1 (102734981): gamma-aminobutyric acid receptor subunit beta-1 [K05181]
* GABRB2 (102740651): gamma-aminobutyric acid receptor subunit beta-2 [K05181]
* GABRB3 (102748008): gamma-aminobutyric acid receptor subunit beta-3 [K05181]
* GABRD (102729118): gamma-aminobutyric acid receptor subunit delta isoform X3 [K05184]
* GABRE (102741886): gamma-aminobutyric acid receptor subunit epsilon [K05185]
* GABRG3 (102730832): gamma-aminobutyric acid receptor subunit gamma-3 [K05186]
* GABRG2 (102739560): gamma-aminobutyric acid receptor subunit gamma-2 isoform X2 [K05186]
* GABRG1 (102740027): gamma-aminobutyric acid receptor subunit gamma-1 isoform X1 [K05186]
* GABRP (102748358): gamma-aminobutyric acid receptor subunit pi isoform X1 [K05189]
* GABRR1 (102731051): gamma-aminobutyric acid receptor subunit rho-1 [K05190]
* GABRR2 (102731367): gamma-aminobutyric acid receptor subunit rho-2 isoform X1 [K05190]
* GABRR3 (102746762): LOW QUALITY PROTEIN: gamma-aminobutyric acid receptor subunit rho-3 [K05190]
* GABRQ (102733644): gamma-aminobutyric acid receptor subunit theta [K05192]
* ATN1 (102735092): atrophin-1 (dentatorubral-pallidoluysian atrophy protein) [K05626]
* 102744942: arginine-glutamic acid dipeptide repeats protein [K05628]
* CDH1 (102728802): cadherin-1 [K05689]
* 102736035: LOW QUALITY PROTEIN: cadherin-1-like [K05689]
* CTNND1 (102726354): catenin delta-1 isoform X1 [K05690]
* 102730092: catenin alpha-3 [K05691]
* CTNNA1 (102735878): catenin alpha-1 isoform X1 [K05691]
* CTNNA3 (102738933): catenin alpha-3 [K05691]
* ACTG1 (102736013): actin, cytoplasmic 2 [K05692]
* ACTB (102744309): actin, cytoplasmic 1 [K05692]
* ACTN4 (102729958): alpha-actinin-4 isoform X1 [K05699]
* 102741790: alpha-actinin-1 [K05699]
* 102744230: alpha-actinin-1 isoform X1 [K05699]
* VCL (102747657): vinculin isoform X2 [K05700]
* TJP1 (102730618): tight junction protein 1 [K05701]
* PTK2 (102734509): focal adhesion kinase 1 isoform X1 [K05725; EC 2.7.10.2]
* VAV1 (102727306): proto-oncogene vav [K05730]
* VAV2 (102743481): guanine nucleotide exchange factor VAV2-like [K05730]
* VAV3 (102750343): guanine nucleotide exchange factor VAV3 isoform X1 [K05730]
* ARHGAP35 (102736111): rho GTPase-activating protein 35 [K05732]
* CYFIP1 (102728807): cytoplasmic FMR1 interacting protein [K05749]
* NCKAP1 (102734512): NCK-associated protein 1 [K05750]
* NCKAP1L (102745829): NCK-associated protein 1 [K05750]
* ABI2 (102728375): abl interactor 2 [K05751]
* ABI2 (102745040): abl interactor 2 [K05751]
* 115937621: uncharacterized protein LOC115937621 [K05752]
* WASF1 (102735727): WAS protein family, member 1 [K05753]
* ARPC5 (102725765): actin related protein 2/3 complex, subunit 5 [K05754]
* ARPC5L (102746513): actin related protein 2/3 complex, subunit 5 [K05754]
* ARPC4 (115942873): actin related protein 2/3 complex, subunit 4 [K05755]
* ARPC3 (102740897): actin related protein 2/3 complex, subunit 3 [K05756]
* ARPC1B (102737465): actin related protein 2/3 complex, subunit 1A/1B [K05757]
* ARPC1A (102738066): actin related protein 2/3 complex, subunit 1A/1B [K05757]
* ARPC2 (102742473): actin related protein 2/3 complex, subunit 2 [K05758]
* PTK2B (102736119): protein-tyrosine kinase 2-beta [K05871; EC 2.7.10.2]
* PALS1 (102737275): MAGUK p55 subfamily member 5 isoform X1 [K06091]
* MPDZ (102735969): multiple PDZ domain protein [K06095]
* AMOTL2 (102742194): angiomotin like [K06104]
* AMOTL1 (102744158): angiomotin like [K06104]
* PSENEN (102731587): presenilin enhancer 2 [K06170]
* NCSTN (102730116): nicastrin [K06171]
* APH1A (102725857): gamma-secretase subunit APH-1 [K06172]
* APH1B (102741189): gamma-secretase subunit APH-1 [K06172]
* PPP1CB (102728037): serine/threonine-protein phosphatase PP1-beta catalytic subunit [K06269; EC 3.1.3.16]
* PPP1CA (102739955): serine/threonine-protein phosphatase PP1-alpha catalytic subunit [K06269; EC 3.1.3.16]
* PPP1CC (102744224): serine/threonine-protein phosphatase PP1-gamma catalytic subunit [K06269; EC 3.1.3.16]
* VASP (102728131): vasodilator-stimulated phosphoprotein isoform X4 [K06274]
* CDH5 (102740157): cadherin-5-like [K06533]
* YWHAE (102750756): 14-3-3 protein epsilon isoform X1 [K06630]
* MOB1A (102733573): MOB kinase activator 1A [K06685]
* MOB1B (102737750): MOB kinase activator 1B isoform X1 [K06685]
* ADAM10 (102736978): disintegrin and metalloproteinase domain-containing protein 10 [K06704; EC 3.4.24.81]
* CDH2 (102751031): cadherin-2 [K06736]
* CDH3 (102729408): cadherin-3 [K06796]
* CDH4 (102728053): cadherin-4 [K06797]
* CDH6 (102737462): LOW QUALITY PROTEIN: cadherin-6 [K06798]
* CDH7 (102728159): cadherin-7 [K06799]
* CDH8 (102734231): cadherin-8 isoform X1 [K06800]
* CDH9 (102727951): cadherin-9 isoform X1 [K06801]
* CDH10 (102732812): cadherin-10 isoform X1 [K06802]
* CDH11 (102735428): cadherin-11 [K06803]
* CDH12 (102726537): cadherin-12 [K06804]
* CDH18 (102725939): cadherin-18 isoform X1 [K06805]
* CDH19 (102750666): cadherin-19 isoform X1 [K06806]
* CDH20 (102726267): cadherin-20 [K06807]
* CDH13 (102732177): cadherin-13 [K06808]
* CDH15 (102739732): cadherin-15 [K06809]
* CDH16 (102735655): cadherin-16 isoform X1 [K06810]
* CDH17 (102740044): cadherin-17 isoform X1 [K06811]
* 115938195: cadherin-22-like [K06812]
* 102736847: cadherin-23 isoform X1 [K06813]
* CDH24 (102734815): cadherin-24 isoform X1 [K06814]
* IKBKB (102750184): inhibitor of nuclear factor kappa-B kinase subunit beta isoform X2 [K07209; EC 2.7.11.10]
* IKBKG (102742694): NF-kappa-B essential modulator [K07210]
* GJA1 (102735327): gap junction alpha-1 protein [K07372]
* 102736275: gap junction alpha-1 protein [K07372]
* DSG1 (102730576): desmoglein-1 [K07596]
* DSG2 (102731996): desmoglein-2 [K07597]
* DSG3 (102732299): desmoglein-3 [K07598]
* DSG4 (102730268): desmoglein-4 [K07599]
* DSC1 (102730883): desmocollin-1 isoform X1 [K07600]
* DSC2 (102732600): desmocollin-2 [K07601]
* 102727969: desmocollin-3-like [K07602]
* 102732896: desmocollin-3 [K07602]
* KRT35 (102742138): keratin, type I cuticular Ha5 [K07604]
* KRT18 (102743845): keratin, type I cytoskeletal 18 [K07604]
* KRT36 (102745607): keratin, type I cuticular Ha6 [K07604]
* 102745862: keratin, type I cuticular Ha1-like [K07604]
* KRT23 (102746219): keratin, type I cytoskeletal 23 [K07604]
* 102746826: LOW QUALITY PROTEIN: keratin, type I cytoskeletal 42-like [K07604]
* 102748286: LOW QUALITY PROTEIN: keratin, type I cytoskeletal 27 [K07604]
* KRT10 (102748590): keratin, type I cytoskeletal 10 [K07604]
* KRT39 (102748892): keratin, type I cytoskeletal 39 [K07604]
* 102732823: vimentin [K07606]
* VIM (102738254): vimentin-like [K07606]
* 102742641: vimentin [K07606]
* DES (102729152): desmin [K07610]
* KRAS (102727145): GTPase KRas [K07827]
* NRAS (102746431): GTPase NRas [K07828]
* RRAS (102731595): Ras-related protein R-Ras [K07829]
* RRAS2 (102743965): Ras-related protein R-Ras2 [K07830]
* MRAS (102745508): Ras-related protein M-Ras [K07831]
* RAC2 (102731700): ras-related C3 botulinum toxin substrate 2 isoform X1 [K07860]
* RAC3 (102746808): ras-related C3 botulinum toxin substrate 3 [K07861]
* LATS1 (102744631): serine/threonine-protein kinase LATS1 [K08791; EC 2.7.11.1]
* LATS2 (102750865): serine/threonine-protein kinase LATS2 [K08791; EC 2.7.11.1]
* CSNK1A1 (102729362): casein kinase I isoform X1 [K08957; EC 2.7.11.1]
* CSNK1A1 (102739215): casein kinase I [K08957; EC 2.7.11.1]
* TEAD3 (102728230): transcriptional enhancer factor TEF-5 isoform X4 [K09448]
* TEAD4 (102731083): transcriptional enhancer factor TEF-3 [K09448]
* TEAD2 (102732432): transcriptional enhancer factor TEF-4-like isoform X1 [K09448]
* 102736942: transcriptional enhancer factor TEF-4-like [K09448]
* TEAD1 (102742917): transcriptional enhancer factor TEF-1 isoform X1 [K09448]
* 102750159: junction plakoglobin [K10056]
* MYO1E (102740390): unconventional myosin-Ie [K10356]
* MYO7A (102727983): myosin VIIa [K10359]
* FMN1 (102733334): formin 1 [K10367]
* DSP (102726320): desmoplakin [K10381]
* PKP1 (102746422): plakophilin 1 [K10387]
* PKP2 (102734119): plakophilin 2 [K12642]
* ERBIN (102740274): erbb2-interacting protein [K12796]
* PPP1R1B (102739774): protein phosphatase 1 regulatory subunit 1B [K15494]
* YWHAB (102736059): 14-3-3 protein beta/alpha [K16197]
* YWHAZ (102742022): 14-3-3 protein zeta/delta [K16197]
* YWHAG (102729432): 14-3-3 protein gamma [K16198]
* YWHAH (102736014): 14-3-3 protein eta [K16198]
* PCDHAC2 (102736751): protocadherin alpha-C2 isoform X1 [K16493]
* 102742366: protocadherin Fat 4 [K16493]
* 102742952: protocadherin alpha-7 [K16493]
* 102743892: protocadherin alpha-12 [K16493]
* PCDHB1 (102737464): protocadherin beta-1 [K16494]
* PCDHB4 (102737766): protocadherin beta-4 isoform X3 [K16494]
* PCDHB3 (102744501): protocadherin beta-3 [K16494]
* PCDHB5 (102745125): protocadherin beta-5 [K16494]
* PCDHB7 (102745436): protocadherin beta-7-like [K16494]
* 102745747: protocadherin beta-13 isoform X1 [K16494]
* 102746364: protein dachsous-like [K16494]
* PCDHB15 (102746666): protocadherin beta-15 [K16494]
* 115940312: LOW QUALITY PROTEIN: protocadherin beta-15-like [K16494]
* 115940315: protocadherin beta-6-like [K16494]
* 115940316: protocadherin beta-17-like [K16494]
* 102737072: protocadherin gamma-A3-like [K16495]
* 102738656: protocadherin gamma-A1 [K16495]
* 102746963: protocadherin gamma-A2 [K16495]
* 102749346: protocadherin gamma-A10 [K16495]
* 102749638: protocadherin gamma-A8 [K16495]
* 102747266: protocadherin gamma-B1 [K16496]
* 102747847: protocadherin gamma-B2 [K16496]
* 102748148: protocadherin gamma-B3 [K16496]
* 102750224: protocadherin gamma-B7 [K16496]
* 115940314: protocadherin gamma-B4-like [K16496]
* 102738963: protocadherin gamma-C5 isoform X1 [K16497]
* PCDH11X (102727077): protocadherin-11 X-linked [K16498]
* PCDH1 (102731180): protocadherin-1 isoform X1 [K16498]
* PCDH9 (102734615): protocadherin-9 isoform X1 [K16498]
* PCDH7 (102735221): protocadherin-7 isoform X1 [K16498]
* PCDH20 (102735346): protocadherin-20 [K16498]
* PCDH8 (102726128): protocadherin-8 isoform X1 [K16499]
* PCDH18 (102727140): protocadherin-18 isoform X1 [K16499]
* 102727451: LOW QUALITY PROTEIN: protocadherin-8-like [K16499]
* PCDH10 (102729777): protocadherin-10 [K16499]
* PCDH12 (102731792): protocadherin-12 [K16499]
* PCDH17 (102733026): protocadherin-17 isoform X1 [K16499]
* 102741646: protocadherin-19 [K16499, K28837]
* PCDH15 (102751140): protocadherin-15 [K16500]
* FAT1 (102728651): protocadherin Fat 1 [K16506]
* DCHS1 (102745245): protocadherin-16 [K16507]
* FAT4 (102738819): protocadherin Fat 4 [K16669]
* LIMD1 (102728951): LIM domain-containing protein 1 [K16682]
* 102735453: LIM domain-containing protein ajuba [K16682]
* NF2 (102728027): merlin [K16684]
* WWC1 (102742316): protein KIBRA [K16685]
* SAV1 (102737859): protein salvador homolog 1 isoform X1 [K16686]
* YAP1 (102746331): transcriptional coactivator YAP1 [K16687]
* WWTR1 (102744093): WW domain-containing transcription regulator protein 1-like [K16820]
* ACTR2 (102726252): actin-related protein 2 [K17260]
* ROCK2 (102747780): rho-associated protein kinase 2 [K17388; EC 2.7.11.39]
* ACTR3B (102736502): actin-related protein 3 [K18584]
* ACTR3 (102750652): actin-related protein 3 [K18584]
* SHOC2 (102751223): leucine-rich repeat protein SHOC2 [K19613]
* ANKRD6 (102733170): ankyrin repeat domain-containing protein 6 [K21435]
* USH1C (102748027): harmonin [K21877]
* USH1G (102734324): Usher syndrome type-1G protein [K21878]
* TMC5 (102726531): transmembrane channel-like protein [K21988]
* TMC7 (102726824): transmembrane channel-like protein [K21988]
* TMC8 (102739687): transmembrane channel-like protein [K21988]
* TMC6 (102741785): transmembrane channel-like protein [K21988]
* TMC3 (102748432): transmembrane channel-like protein [K21988]
* TMC1 (102749084): transmembrane channel-like protein [K21988]
* 102749292: transmembrane channel-like protein [K21988]
* LIMA1 (102731877): LIM domain and actin-binding protein 1 [K23026]
* EVL (102730360): Ena/VASP-like protein [K23487]
* CIB2 (102740859): calcium and integrin-binding protein 2 [K23837]
* LHFPL4 (102737802): LHFPL tetraspan subfamily member protein [K23893]
* LHFPL2 (102743606): LHFPL tetraspan subfamily member protein [K23893]
* LHFPL6 (102745552): LHFPL tetraspan subfamily member protein [K23893]
* LHFPL1 (102745553): LHFPL tetraspan subfamily member protein [K23893]
* LHFPL5 (102750170): LHFPL tetraspan subfamily member protein [K23893]
* LHFPL3 (102750635): LHFPL tetraspan subfamily member protein [K23893]
* TMIE (102729046): transmembrane inner ear expressed protein [K23907]
* PKP3 (102738205): plakophilin 3 [K28841]
